MapMan bin: Protein modification > lipidation > glycophosphatidylinositol (GPI) anchor addition > GPI pre-assembly > mannosyltransferase-II (PIG-V)
Species: Calamus simplicifolius
Database: MapMan bin assignment (PLAZA 5.0)
Identifier: 18.3.4.1.4
Parent bin: Protein modification > lipidation > glycophosphatidylinositol (GPI) anchor addition > GPI pre-assembly

Genes assigned to this bin (1):
- CALSI_Maker00016830
